Organism: Microvirga thermotolerans. Proteins placed by automatic annotation (unreviewed entries).

Sub-pathway: dinitrogen from nitrate
Step 4 of 4: nitrous-oxide reductase (EC 1.7.2.4). Genes: nosZ (GDR74_00450, A0A5P9JPV5)
  N2 + 2 Fe(III)-[cytochrome c] + H2O = nitrous oxide + 2 Fe(II)-[cytochrome c] + 2 H(+) [RHEA:43108]

Pathway: nitrate reduction (denitrification) (nitrogen metabolism) in Microvirga thermotolerans.
